Beta-alanine biosynthesis in Oncorhynchus kisutch

Class: Amino-acid biosynthesis. Proteins placed by automatic annotation (unreviewed entries).

Member: dihydropyrimidine dehydrogenase (NADP(+)) (EC 1.3.1.2). Genes: DPYD (A0A8C7HFI7)
  5,6-dihydrouracil + NADP(+) = uracil + NADPH + H(+) [RHEA:18093]
  5,6-dihydrothymine + NADP(+) = thymine + NADPH + H(+) [RHEA:58284]
Member: dihydropyrimidine dehydrogenase (NADP(+)) (EC 1.3.1.2). Genes: DPYD (A0A8C7HG19)
  5,6-dihydrothymine + NADP(+) = thymine + NADPH + H(+) [RHEA:58284]
  5,6-dihydrouracil + NADP(+) = uracil + NADPH + H(+) [RHEA:18093]
Other members. Genes: DPYD (A0A8C7HHG5)
